Pyridoxal 5'-phosphate salvage in Bradyrhizobium frederickii

Class: Cofactor metabolism. Proteins placed by automatic annotation (unreviewed entries).

Sub-pathway: pyridoxal 5'-phosphate from pyridoxine 5'-phosphate
Step 1 of 1: pyridoxal 5'-phosphate synthase (EC 1.4.3.5). Genes: pdxH (E4K66_01410, A0A4Y9LI78)
  pyridoxine 5'-phosphate + O2 = pyridoxal 5'-phosphate + H2O2 [RHEA:15149]
  pyridoxamine 5'-phosphate + O2 + H2O = pyridoxal 5'-phosphate + H2O2 + NH4(+) [RHEA:15817]
